EMBL GEMs Paracoccus seriniphilus DSM 14827: Exchange and demand reactions
Organism: Paracoccus seriniphilus DSM 14827
162 reactions.

Boundary reactions, extracellular space, both ways: D-Glucose; H2O; 2',3'-Cyclic AMP; 2',3'-Cyclic CMP; 2',3'-Cyclic GMP; 2',3'-Cyclic UMP; H+; 2-Phosphoglycolate; L-Leucine; 3'-AMP; 3'-cmp; 3'-GMP; 3-Methylbutanoic acid; 3-Oxoadipate; 3'-UMP; 4-Hydroxybenzoate; L-Alanine; Chloride; Dextrin; Acetoacetate; Acetaldehyde; Acetate; Choline; Phosphate; Ammonium; L-Malate; D-Alanyl-D-alanine; L-Asparagine; D-Alanine; L-Glutamine; Glycine; L-Threonine; Allantoin; Maltose; N-Acetyl-D-glucosamine(anhydrous)N-Acetylmuramic acid; D Arabinose; Fe3+; L-Lysine; Ornithine; L-Aspartate; Arsenite; Arsenate; Potassium; L-Proline; Methanol; R R 2 3 Butanediol; Butanesulfonate; Butanesulfonate; Butyrate (n-C4:0); Benzoate; Calcium; Choline sulfate; Citrate; Magnesium; Mn2+; Co2+; Zinc; Succinate; Formate; Oxalate; CO2; Cu2+; O2; L-Glutamate; Diacetyl; Decanoate (n-C10:0); Dihydroxyacetone; D-Lactate; Deoxyribose; D-Serine; D-Galacturonate; Ethanolamine; Ethanesulfonate; Ethanesulfonate; Ethanol; H2; Fe2+; Enterochelin; D-Fructose; Sn-Glycero-3-phosphocholine; Sn-Glycero-3-phosphoethanolamine; Glycerophosphoglycerol; D-Galactonate; D Galactarate; D-Galactarate; Galactitol; D-Gluconate; D-Glucuronate; Glycerol 3-phosphate; Glycine betaine; Glycerol 2-phosphate; Glycerol; Guanine; Hydrogen sulfide; Hexanesulfonate; 4-Hydroxyphenylacetate; Hypoxanthine; Taurine; Isobutyrate; L-Isoleucine; Isethionic acid; Isethionate; KDO(2)-lipid IV(A); Lactose; L-Lactate; D-Malate; Maltoheptaose; Two linked disacharide pentapeptide murein units (uncrosslinked, middle of chain); Two disacharide linked murein units, pentapeptide crosslinked tetrapeptide (A2pm->D-ala) (middle of chain); Three disacharide linked murein units (pentapeptide crosslinked tetrapeptide (A2pm->D-ala) tetrapeptide corsslinked tetrapeptide (A2pm->D-ala)) (middle of chain); Two disacharide linked murein units, tetrapeptide corsslinked tetrapeptide (A2pm->D-ala) (middle of chain); Three disacharide linked murein units (tetrapeptide crosslinked tetrapeptide (A2pm->D-ala) & tetrapeptide corsslinked tetrapeptide (A2pm->D-ala)) (middle of chain); Two linked disacharide pentapeptide and tetrapeptide murein units (uncrosslinked, middle of chain); Two linked disacharide tetrapeptide murein units (uncrosslinked, middle of chain); Two linked disacharide tetrapeptide and tripeptide murein units (uncrosslinked, middle of chain); Two linked disacharide pentapeptide and tripeptide murein units (uncrosslinked, middle of chain); Melibiose; L-Methionine; Molybdate; Methanesulfonate; NMN; Nitrite; N Ribosylnicotinamide C11H15N2O5; Nitrate; Nitric oxide; Uridine; Undecaprenyl diphosphate galactose-rhamnose-mannose-abequose-acetyl; Octanoate (n-C8:0); Phthiocerol dimycocerosate A (Mtb); Propionate (n-C3:0); L-Prolinylglycine; Putrescine; Pyridoxine; Pyruvate; Sulfate; L-Valine; Raffinose; Ribitol; Spermidine; Urea; D-Ribose; Salmochelin-S4; D-Sorbitol; Sulfur; Sucrose; Sulfoacetate; Sulfoacetate; D-tartrate; L-tartrate; Toluene.

Boundary reactions, extracellular space, both ways: Trehalose; Thiosulfate; Uracil; D-Xylose; L-Xylulose.

Boundary reactions, cytosol, leaves the system: 2-Octaprenyl-6-hydroxyphenol; 4-Hydroxy-benzyl alcohol; 5'-deoxyribose; Bis-molybdopterin guanine dinucleotide; Heme O; Lipoate (protein bound); Siroheme.